# Nitrogen metabolism - Polycladomyces abyssicola
KEGG pathway pabs00910
Organism: Polycladomyces abyssicola (Prokaryotes > Bacteria > Bacilli > Polycladomyces)
The steps and any description are KEGG's general ones. This genome's genes are matched to them by orthology.
Class: Metabolism > Energy metabolism

[Assimilatory nitrate reduction, nitrate => ammonia (module M00531, complete in this genome)]
1. Nitrate <=> Nitrite. Nitrite + Acceptor + H2O <=> Nitrate + Reduced acceptor (R00798, EC 1.7.99.-). Catalysed by assimilatory nitrate reductase catalytic subunit: nasC (JIR001_05850).
2. Nitrite => Ammonia. Ammonia + 2 H2O + 6 Oxidized ferredoxin <=> Nitrite + 6 Reduced ferredoxin + 6 H+ (R00790, EC 1.7.7.1). Catalysed by ferredoxin-nitrite reductase: JIR001_25700.

[Further reactions]
- Ammonia => L-Glutamine. ATP + L-Glutamate + Ammonia <=> ADP + Orthophosphate + L-Glutamine (R00253, EC 6.3.1.2). Catalysed by glutamine synthetase: glnA (JIR001_17620), JIR001_31100.
- L-Glutamate <=> Ammonia. L-Glutamate + NAD+ + H2O <=> 2-Oxoglutarate + Ammonia + NADH + H+ (R00243, EC 1.4.1.2). Catalysed by glutamate dehydrogenase: gdhA_1 (JIR001_12330), gdhA_2 (JIR001_15390).
- L-Glutamate <=> Ammonia. L-Glutamate + NADP+ + H2O <=> 2-Oxoglutarate + Ammonia + NADPH + H+ (R00248, EC 1.4.1.13). Catalysed by glutamate synthase (NADPH) large chain: gltB (JIR001_27150).
- L-Glutamine => L-Glutamate. 2 L-Glutamate + NADP+ <=> L-Glutamine + 2-Oxoglutarate + NADPH + H+ (R00114, EC 1.4.1.13). Catalysed by glutamate synthase (NADPH) large chain: gltB.
- CO2 => HCO3-. HCO3- + H+ <=> CO2 + H2O (R10092, EC 4.2.1.1). Catalysed by carbonic anhydrase: JIR001_28230.
- Hydroxylamine => Ammonia. Ammonia + NAD+ + H2O <=> Hydroxylamine + NADH + H+ (R00143, EC 1.7.99.1). Catalysed by hydroxylamine reductase: hcp (JIR001_25390).
- 2-Nitropropane => Nitrite. Ethylnitronate + Oxygen + Reduced FMN <=> Acetaldehyde + Nitrite + FMN + H2O (R00025, EC 1.13.12.16). Catalysed by nitronate monooxygenase: JIR001_12010, JIR001_22340.
- Nitrile => Ammonia. Nitrile + 2 H2O <=> Carboxylate + Ammonia (R00540, EC 3.5.5.1). Catalysed by nitrilase: JIR001_13680.

[Other genes on the map]
- nasA (JIR001_01320): nitrate transporter [K02575]

[Modules complete in this genome]
- Assimilatory nitrate reduction, nitrate => ammonia (M00531)
